L-methionine biosynthesis via de novo pathway in Bifidobacterium vansinderenii

Class: Amino-acid biosynthesis. Proteins placed by automatic annotation (unreviewed entries).

Sub-pathway: L-homoserine from L-aspartate
Step 1 of 3: aspartate kinase (EC 2.7.2.4). Genes: Tam10B_2151 (A0A229VVG4), Tam10B_2150 (A0A229VVG5)
  L-aspartate + ATP = 4-phospho-L-aspartate + ADP [RHEA:23776]
Step 2 of 3: aspartate-semialdehyde dehydrogenase (EC 1.2.1.11). Genes: asd (Tam10B_2152, A0A229VVG8)
  L-aspartate 4-semialdehyde + phosphate + NADP(+) = 4-phospho-L-aspartate + NADPH + H(+) [RHEA:24284]
Step 3 of 3: homoserine dehydrogenase (EC 1.1.1.3). Genes: Tam10B_1471 (A0A229VX89)
  L-homoserine + NAD(+) = L-aspartate 4-semialdehyde + NADH + H(+) [RHEA:15757]
  L-homoserine + NADP(+) = L-aspartate 4-semialdehyde + NADPH + H(+) [RHEA:15761]

Sub-pathway: L-methionine from L-homocysteine (MetE route)
Step 1 of 1: 5-methyltetrahydropteroyltriglutamate--homocysteine S-methyltransferase (EC 2.1.1.14). Genes: metE (Tam10B_0019, A0A229W172)
  5-methyltetrahydropteroyltri-L-glutamate + L-homocysteine = tetrahydropteroyltri-L-glutamate + L-methionine [RHEA:21196]

Sub-pathway: O-acetyl-L-homoserine from L-homoserine
Step 1 of 1: homoserine O-acetyltransferase (EC 2.3.1.31). Genes: metAA (Tam10B_1494, A0A229VXC6)
  L-homoserine + acetyl-CoA = O-acetyl-L-homoserine + CoA [RHEA:13701]
